AGORA2 Paeniclostridium sordellii R32921: Reactions with no subsystem
Organism: Paeniclostridium sordellii R32921
1 reaction.

1. bio1
   0.0030965 10-Formyltetrahydrofolate + 0.0030965 2-Demethylmenaquinone 8 + 0.0030965 5-Methyltetrahydrofolate + 0.0030965 acyl carrier protein + 0.025011 Peptidoglycan polymer (n subunits) + 0.0030965 Adenosylcobalamin + 0.42793 L-alanine + 0.0030965 S-Adenosyl-L-methionine + 0.2467 L-arginine + 0.20083 L-asparagine + 0.20083 L-aspartate + 40.1102 ATP + 0.0030965 calcium(2+) + 0.0030965 Chloride + 0.010648 cardiolipin (tetraoctadecanoyl, n-C18:0) + 0.010648 cardiolipin (14-methyl-hexadecanoyl, anteiso-C17) + 0.010648 cardiolipin (15-methyl-hexadecanoyl, iso-C17) + 0.0030965 CoA + 0.0030965 Co2+ + 0.084104 CTP + 0.0030965 Cu2+ + 0.076147 L-cysteine + 0.023288 dATP + 0.0087612 dCTP + 0.0087612 dGTP + DNA replication + 0.023288 dTTP + 0.0030965 FAD + 0.0030965 Fe2+ + 0.0030965 Fe3+ + 0.21909 L-glutamine + 0.21909 L-glutamate + 0.50987 Glycine + 0.001806 glycerol teichoic acid (n=45), linked, unsubstituted + 0.001806 glycerol teichoic acid (n=45), linked, D-ala substituted + 0.001806 glycerol teichoic acid (n=45), linked, glucose substituted + 0.0030965 Reduced glutathione + 0.13541 GTP + 35.5403 H2O + 0.079264 L-histidine + 0.2418 L-isoleucine + 0.0030965 potassium + 0.37539 L-leucine + 0.28544 L-lysine + 0.1278 L-methionine + 0.0030965 magnesium + 0.0030965 Mn2+ + 0.0030965 Menaquinone 8 + 0.0030965 NAD+ + 0.0030965 NADP+ + 0.010648 phosphatidylethanolamine (dioctadecanoyl, n-C18:0) + 0.010648 Phosphatidylethanolamine (14-methyl-hexadecanoyl, anteiso-C17) + 0.010648 Phosphatidylethanolamine (15-methyl-hexadecanoyl, iso-C17) + 0.010648 Phosphatidylglycerol (dioctadecanoyl, n-C18:0) + 0.010648 Phosphatidylglycerol (14-methyl-hexadecanoyl, anteiso-C17) + 0.010648 Phosphatidylglycerol (15-methyl-hexadecanoyl, iso-C17) + 0.15452 L-phenylalanine + 0.0030965 Protoheme + 0.18435 L-proline + Protein biosynthesis + 0.0030965 Putrescine + 0.0030965 Pyridoxal 5-phosphate + 0.0030965 Ubiquinone-8 + 0.0030965 Riboflavin + RNA transcription + 0.17946 L-serine + 0.0030965 Siroheme + 0.0030965 sulfate + 0.0030965 Spermidine + 0.001885 minor teichoic acid (acetylgalactosamine glucose phosphate, n=30) + 0.0030965 5,6,7,8-Tetrahydrofolate + 0.0030965 Thiamine diphosphate + 0.21107 L-threonine + 0.047202 L-tryptophan + 0.12068 L-tyrosine + 0.025011 Undecaprenyl diphosphate + 0.090832 UTP + 0.35223 L-valine + 0.0030965 Zinc -> 0.025011 Peptidoglycan polymer (n-1 subunits) + 40 ADP + 0.0030965 apoprotein + Produced biomass + 0.0030965 Cobinamide + 0.0030965 5,6-Dimethylbenzimidazole + 40 H+ + 39.9969 phosphate + 0.48462 Diphosphate  (cytoplasm)